RNA processing > mRNA silencing > transacting siRNA pathway
Calamus simplicifolius, MapMan bin assignment (PLAZA 5.0)

Identifier: 16.9.1
Parent bin: RNA processing > mRNA silencing
Child terms with annotated genes: RNA processing > mRNA silencing > transacting siRNA pathway > regulatory protein (CLSY3/4) (1); RNA processing > mRNA silencing > transacting siRNA pathway > DRB4-DRB7.1 dsRNA-binding regulator complex (3)

RNA processing > mRNA silencing > transacting siRNA pathway > regulatory protein (CLSY3/4) (1):
CALSI_Maker00013340

RNA processing > mRNA silencing > transacting siRNA pathway > DRB4-DRB7.1 dsRNA-binding regulator complex (3):
CALSI_Maker00019294, CALSI_Maker00027333, CALSI_Maker00019295
